Organism: Trichinella nativa. Proteins placed by automatic annotation (unreviewed entries).

Member: 3-hydroxyisobutyryl-CoA hydrolase (EC 3.1.2.4). Genes: HIBCH (T02_15310, A0A0V1LV84)
  3-hydroxy-2-methylpropanoyl-CoA + H2O = 3-hydroxy-2-methylpropanoate + CoA + H(+) [RHEA:20888]

Pathway: L-valine degradation (amino-acid degradation) in Trichinella nativa.
